16bestgem Undaria pinnatifida: glycine betaine degradation I
Organism: Undaria pinnatifida
3 reactions and 6 genes.

reaction | equation | compartment | EC | gene rule | PMID
5,10-Methylenetetrahydrofolate:glycine hydroxymethyltransferase | L-serine + a tetrahydrofolate <=> glycine + a 5,10-methylenetetrahydrofolate + H2O | cytosol | - | (UNPIN1848CG0010) or (UNPIN0123CG0060) or (UNPIN0134CG0200) or (UNPIN2982CG0010) or (UNPIN2982CG0010 and UNPIN1848CG0010) or (UNPIN0542CG0060) | -
RXN-15124 | 2-aminoprop-2-enoate => 2-iminopropanoate | cytosol | - | - | -
RXN-15127 | 2-iminopropanoate + H2O => pyruvate + ammonium | cytosol | - | UNPIN0169CG0090 | -